EMBL GEMs Indibacter alkaliphilus LW1: Alternate Carbon Metabolism
Organism: Indibacter alkaliphilus LW1
81 reactions and 69 genes.
The model file names no subsystems; reactions are grouped by the subsystem or pathway that their identifiers have in BiGG, VMH, KEGG or MetaCyc, so a group may be only a fragment of its pathway.

- 5-Dehydro-D-gluconate + H+ + Nicotinamide adenine dinucleotide phosphate - reduced ⇌ D-Gluconate + Nicotinamide adenine dinucleotide phosphate in the cytosol. 5-dehydro-D-gluconate reductase (EC 1.1.1.69), encoded by WP_009036299.1.
- D-Ribulose 5-phosphate ⇌ D-Arabinose 5-phosphate in the cytosol. Arabinose-5-phosphate isomerase (EC 5.3.1.13), no gene assigned.
- N-acetylmuramate 6-phosphate + H2O → N-Acetyl-D-glucosamine 6-phosphate + D-Lactate in the cytosol. N-acetylmuramate 6-phosphate hydrolase (EC 4.2.1.126), encoded by WP_009033042.1.
- N-Acetyl-D-glucosamine 6-phosphate + H2O → Acetate + D-Glucosamine 6-phosphate in the cytosol. N-acetylglucosamine-6-phosphate deacetylase (EC 3.5.1.25), encoded by WP_009036403.1.
- D-Glucosamine 6-phosphate + H2O → D-Fructose 6-phosphate + Ammonium in the cytosol. Glucosamine-6-phosphate deaminase (EC 3.5.99.6), encoded by WP_009033615.1.
- N-Acetylneuraminate → N-Acetyl-D-mannosamine + Pyruvate in the cytosol. N-Acetylneuraminate lyase (EC 4.1.3.3), encoded by WP_009035347.1.
- H2O + Nicotinamide adenine dinucleotide + Phenylacetaldehyde ⇌ 2 H+ + Nicotinamide adenine dinucleotide - reduced + Phenylacetic acid in the cytosol. Aldehyde dehydrogenase (phenylacetaldehyde, NAD) (EC 1.2.1.5), encoded by WP_009032416.1.
- ATP + Coenzyme A + Phenylacetic acid → AMP + Phenylacetyl-CoA + Diphosphate in the cytosol. Phenylacetate-CoA ligase (EC 6.2.1.30), encoded by WP_009035876.1.
- H2O + Nicotinamide adenine dinucleotide phosphate + Propanal → 2 H+ + Nicotinamide adenine dinucleotide phosphate - reduced + Propionate (n-C3:0) in the cytosol. Aldehyde dehydrogenase (propanal, NADP), encoded by WP_009034726.1.
- ATP + Coenzyme A + Propionate (n-C3:0) → ADP + Phosphate + Propanoyl-CoA in the cytosol. Acetate-CoA ligase (ADP-forming) (EC 6.2.1.13), encoded by WP_009033963.1.
- 2-Oxobutanoate + Coenzyme A + Ferredoxin (oxidized form 4:2) ⇌ CO2 + H+ + Propanoyl-CoA + Ferredoxin (reduced form 4:2) in the cytosol. Pyruvate synthase, no gene assigned.
- Butanal + H2O + Ferredoxin (oxidized form 4:2) ⇌ Butyrate (n-C4:0) + 3 H+ + Ferredoxin (reduced form 4:2) in the cytosol. Butyraldehyde:ferredoxin oxidoreductase, no gene assigned.
- 4-Methyl-2-oxopentanoate + Coenzyme A + Ferredoxin (oxidized form 4:2) ⇌ CO2 + H+ + Isovaleryl-CoA + Ferredoxin (reduced form 4:2) in the cytosol. 4-methyl-2-oxopentaoate dehydrogenase (ferredoxin), no gene assigned.
- (S)-3-Methyl-2-oxopentanoate + Coenzyme A + Ferredoxin (oxidized form 4:2) ⇌ CO2 + H+ + 2-Methylbutanoyl-CoA + Ferredoxin (reduced form 4:2) in the cytosol. 3-methyl-2-oxopentanoate dehydrogenase (ferredoxin), no gene assigned.
- Succinyl-CoA + 3-Methylbutanoic acid ⇌ Succinate + Isovaleryl-CoA in the cytosol. 3-oxoacid CoA-transferase (Succinyl-CoA: 3-methylbutanoate), no gene assigned.
- Phosphate + Propanoyl-CoA → Coenzyme A + Propanoyl phosphate in the cytosol. Phosphate acetyltransferase (EC 2.3.1.8), encoded by WP_009034544.1.
- ADP + Propanoyl phosphate ⇌ ATP + Propionate (n-C3:0) in the cytosol. Propionate kinase (EC 2.7.2.15), encoded by WP_009034543.1.
- Butanal + H2O + Nicotinamide adenine dinucleotide → Butyrate (n-C4:0) + 2 H+ + Nicotinamide adenine dinucleotide - reduced in the cytosol. Aldehyde dehydrogenase (butanal, NAD), encoded by WP_009033091.1.
- D-Altronate → 2-Dehydro-3-deoxy-D-gluconate + H2O in the cytosol. Altronate hydrolase (EC 4.2.1.7), encoded by WP_040489973.1.
- 2-Dehydro-3-deoxy-D-gluconate + ATP → 2-Dehydro-3-deoxy-D-gluconate 6-phosphate + ADP + H+ in the cytosol. 2-dehydro-3-deoxygluconokinase (EC 2.7.1.45), encoded by WP_009032490.1.
- D Arabinose ⇌ D-Ribulose in the cytosol. L-fucose isomerase (EC 5.3.1.3), encoded by WP_009034885.1.
- L-Arabinose ⇌ L-Ribulose in the cytosol. L-arabinose isomerase (EC 5.3.1.4), encoded by WP_009035036.1.
- ATP + L-Ribulose → ADP + H+ + L-Ribulose 5-phosphate in the cytosol. L-ribulokinase (L-ribulose) (EC 2.7.1.16), encoded by WP_009035041.1.
- L-Ribulose 5-phosphate ⇌ D-Xylulose 5-phosphate in the cytosol. L-ribulose-phosphate 4-epimerase (EC 5.1.3.4), encoded by WP_016255501.1.
- L-Arginine + H2O → L-Citrulline + Ammonium in the cytosol. Arginine deiminase (EC 3.5.3.6), encoded by WP_009034635.1.
- H2O + Cyclic diguanosine monophosphate → H+ + 5-Phosphoguanylyl(3->5)guanosine in the cytosol. 3,5-cyclic-nucleotide phosphodiesterase, encoded by WP_009033596.1 or WP_009034487.1 or WP_009035019.1 or WP_016254791.1.
- Cytidine + H2O → Cytosine + D-Ribose in the cytosol. Cytidine hydrolase (EC 3.2.2.8), encoded by WP_009033188.1 or WP_016254526.1.
- ATP + D-Ribose → ADP + H+ + Alpha-D-Ribose 5-phosphate in the cytosol. Ribokinase (EC 2.7.1.15), encoded by WP_009033190.1.
- ATP + Deoxyribose → 2-Deoxy-D-ribose 5-phosphate + ADP + H+ in the cytosol. Deoxyribokinase (EC 2.7.1.15), encoded by WP_009033190.1.
- 2-Deoxy-D-ribose 5-phosphate → Acetaldehyde + Glyceraldehyde 3-phosphate in the cytosol. Deoxyribose-phosphate aldolase (EC 4.1.2.4), encoded by WP_009034966.1.
- Acetaldehyde + H2O + Nicotinamide adenine dinucleotide → Acetate + 2 H+ + Nicotinamide adenine dinucleotide - reduced in the cytosol. Aldehyde dehydrogenase (acetaldehyde, NAD) (EC 1.2.1.5), encoded by WP_009033091.1 or WP_009034726.1 or WP_009035441.1.
- Acetaldehyde + H2O + Nicotinamide adenine dinucleotide phosphate → Acetate + 2 H+ + Nicotinamide adenine dinucleotide phosphate - reduced in the cytosol. Aldehyde dehydrogenase (acetaldehyde, NADP) (EC 1.2.1.5), encoded by WP_009034726.1.
- D-Tagatose 1,6-biphosphate ⇌ Dihydroxyacetone phosphate + Glyceraldehyde 3-phosphate in the cytosol. Tagatose-bisphosphate aldolase (EC 4.1.2.40), no gene assigned.
- Dihydroxyacetone phosphate + H2O → Dihydroxyacetone + Phosphate in the cytosol. Alkaline phosphatase (EC 3.1.3.2), encoded by WP_009035473.1 or WP_040490452.1.
- Glycerol 3-phosphate + Nicotinamide adenine dinucleotide phosphate ⇌ Dihydroxyacetone phosphate + H+ + Nicotinamide adenine dinucleotide phosphate - reduced in the cytosol. Glycerol-3-phosphate dehydrogenase (NADP) (EC 1.1.1.94), encoded by WP_009034254.1.
- H2O + Melibiose → D-Galactose + D-Glucose in the cytosol. A-galactosidase (melibiose) (EC 3.2.1.22), encoded by WP_016254663.1.
- ATP + D-Galactose ⇌ ADP + Alpha-D-Galactose 1-phosphate + H+ in the cytosol. Galactokinase (EC 2.7.1.6), encoded by WP_009034604.1.
- Alpha-D-Galactose 1-phosphate + UDPglucose ⇌ D-Glucose 1-phosphate + UDPgalactose in the cytosol. UDPglucose--hexose-1-phosphate uridylyltransferase (EC 2.7.7.12), encoded by WP_009035364.1.
- D-Glucose 1-phosphate ⇌ D-Glucose 6-phosphate in the cytosol. Phosphoglucomutase (EC 5.4.2.5), encoded by WP_009032993.1 or WP_009036144.1.
- UDPglucose ⇌ UDPgalactose in the cytosol. UDPglucose 4-epimerase (EC 5.1.3.2), encoded by WP_009033225.1 or WP_009035366.1 or WP_009036230.1 or WP_009036356.1 or WP_040490502.1.
- D-Glucose ⇌ D-Fructose in the cytosol. Xylose isomerase (EC 5.3.1.5), encoded by WP_009033396.1.
- ATP + D-Fructose → ADP + D-Fructose 6-phosphate + H+ in the cytosol. Hexokinase (D-fructose:ATP) (EC 2.7.1.4), encoded by WP_009032631.1 or WP_009035511.1.
- Galactitol 1-phosphate + Nicotinamide adenine dinucleotide ⇌ H+ + Nicotinamide adenine dinucleotide - reduced + D-Tagatose 6-phosphate in the cytosol. Galactitol-1-phosphate dehydrogenase (EC 1.1.1.251, 1.1.1.), no gene assigned.
- ATP + D-Tagatose 6-phosphate → ADP + H+ + D-Tagatose 1,6-biphosphate in the cytosol. Phosphofructokinase (EC 2.7.1.56), encoded by WP_009032275.1 or WP_009032323.1 or WP_009034491.1.
- ATP + Glycerol → ADP + Glycerol 3-phosphate + H+ in the cytosol. Glycerol kinase (EC 2.7.1.30), encoded by WP_009034118.1.
- D-Glucuronate ⇌ D-Fructuronate in the cytosol. Glucuronate isomerase (D-glucuronate) (EC 5.3.1.12), encoded by WP_009032617.1.
- D-Mannonate + Nicotinamide adenine dinucleotide ⇌ D-Fructuronate + H+ + Nicotinamide adenine dinucleotide - reduced in the cytosol. Mannonate oxidoreductase (EC 1.1.1.57), no gene assigned.
- D-Galacturonate ⇌ D-Tagaturonate in the cytosol. Glucuronate isomerase (D-galacturonate) (EC 5.3.1.12), encoded by WP_009032617.1.
- D-Altronate + Nicotinamide adenine dinucleotide ⇌ H+ + Nicotinamide adenine dinucleotide - reduced + D-Tagaturonate in the cytosol. Tagaturonate reductase (EC 1.1.1.58), encoded by WP_009032487.1.
- Hydroxypyruvate ⇌ 2-Hydroxy-3-oxopropanoate in the cytosol. Hydroxypyruvate isomerase (EC 5.3.1.22), encoded by WP_009033079.1.
- 2-Hydroxy-3-oxopropanoate + H+ + Nicotinamide adenine dinucleotide - reduced ⇌ (R)-Glycerate + Nicotinamide adenine dinucleotide in the cytosol. Tartronate semialdehyde reductase (EC 1.1.1.60), no gene assigned.
- H+ + Hydroxypyruvate + Nicotinamide adenine dinucleotide - reduced → (R)-Glycerate + Nicotinamide adenine dinucleotide in the cytosol. Hydroxypyruvate reductase (NADH) (EC 1.1.1.81), encoded by WP_009035316.1 or WP_009035705.1 or WP_009035891.1.
- H+ + Hydroxypyruvate + Nicotinamide adenine dinucleotide phosphate - reduced → (R)-Glycerate + Nicotinamide adenine dinucleotide phosphate in the cytosol. Hydroxypyruvate reductase (NADPH) (EC 1.1.1.81), encoded by WP_009035705.1.
- Myo-Inositol + Nicotinamide adenine dinucleotide phosphate ⇌ H+ + Nicotinamide adenine dinucleotide phosphate - reduced + 2-Inosose in the cytosol. Ketoinositol reductase, encoded by WP_009032556.1 or WP_009035859.1.
- H2O + Lactose → D-Galactose + D-Glucose in the cytosol. B-galactosidase (EC 3.2.1.23), encoded by WP_009034409.1 or WP_009035368.1.
- H2O + Lactose → D-Galactose + D-Glucose in the periplasm. B-galactosidase (EC 3.2.1.23), encoded by WP_009034409.1.
- H2O + L-Lactaldehyde + Nicotinamide adenine dinucleotide → 2 H+ + L-Lactate + Nicotinamide adenine dinucleotide - reduced in the cytosol. Lactaldehyde dehydrogenase (EC 1.2.1.22), encoded by WP_009033091.1 or WP_009034726.1.
- H+ + L-Lactaldehyde + Nicotinamide adenine dinucleotide - reduced ⇌ (S)-Propane-1,2-diol + Nicotinamide adenine dinucleotide in the cytosol. Lacaldehyde reductase (S-propane-1,2-diol forming) (EC 1.1.1.77), no gene assigned.
- 2-Methylcitrate → Cis-2-Methylaconitate + H2O in the cytosol. 2-methylcitrate dehydratase (EC 4.2.1.79), no gene assigned.
- Cis-2-Methylaconitate + H2O ⇌ Methylisocitrate in the cytosol. 2-methylisocitrate dehydratase (EC 4.2.1.99), encoded by WP_009034776.1.
- H2O + Maltoheptaose → D-Glucose + Maltohexaose in the cytosol. Maltodextrin glucosidase (maltoheptaose) (EC 3.2.1.20), encoded by WP_016254663.1.
- H2O + Maltohexaose → D-Glucose + Maltopentaose in the cytosol. Maltodextrin glucosidase (maltohexaose) (EC 3.2.1.20), encoded by WP_016254663.1.
- H2O + Maltopentaose → D-Glucose + Maltotetraose in the cytosol. Maltodextrin glucosidase (maltopentaose) (EC 3.2.1.74), encoded by WP_016254663.1.
- H2O + Maltotetraose → D-Glucose + Maltotriose in the cytosol. Maltodextrin glucosidase (maltotetraose), encoded by WP_016254663.1.
- H2O + Maltotriose → D-Glucose + Maltose in the cytosol. Maltodextrin glucosidase (maltotriose) (EC 3.2.1.20), encoded by WP_016254663.1.
- Trehalose ⇌ Maltose in the cytosol. Maltose trehalose isomerase (EC 5.4.99.16), encoded by WP_009036301.1.
- Succinyl-CoA → (S)-Methylmalonyl-CoA in the cytosol. Methylmalonyl-CoA mutase, encoded by WP_009035429.1.
- H+ + (S)-Methylmalonyl-CoA → CO2 + Propanoyl-CoA in the cytosol. Methylmalonyl-CoA decarboxylase (EC 4.1.1.9), no gene assigned.
- (R)-Methylmalonyl-CoA ⇌ (S)-Methylmalonyl-CoA in the cytosol. Methylmalonyl-CoA epimerase (EC 5.1.99.1), encoded by WP_040490636.1.
- Succinyl-CoA → (R)-Methylmalonyl-CoA in the cytosol. Methylmalonyl-CoA mutase (EC 5.4.99.2), encoded by WP_009035429.1 or (WP_009035428.1 and WP_009035429.1).
- D-Mannonate → 2-Dehydro-3-deoxy-D-gluconate + H2O in the cytosol. D-mannonate hydrolyase (EC 4.2.1.8), encoded by WP_009032620.1.
- 2-Phosphoglycolate + H2O → Glycolate + Phosphate in the cytosol. Phosphoglycolate phosphatase (EC 3.1.3.18), encoded by WP_009036144.1.
- D-Mannose 1-phosphate ⇌ D-Mannose 6-phosphate in the cytosol. Phosphomannomutase (EC 5.4.2.8), encoded by WP_009033800.1 or WP_009034912.1.
- H2O + Alpha,alpha'-Trehalose 6-phosphate → D-Glucose 6-phosphate + D-Glucose in the cytosol. Trehalose-6-phosphate hydrolase (EC 3.2.1.93), encoded by WP_009036301.1.
- H2O + Trehalose → 2 D-Glucose in the cytosol. Alpha,alpha-trehalase (EC 3.2.1.28), encoded by WP_009032868.1.
- H2O + Trehalose → 2 D-Glucose in the periplasm. Alpha,alpha-trehalase (periplasm) (EC 3.2.1.28), encoded by WP_009032868.1.
- H2O + Uridine → D-Ribose + Uracil in the cytosol. Uridine hydrolase (EC 3.2.2.3), encoded by WP_009033188.1 or WP_016254526.1.
- D-Xylose ⇌ D-Xylulose in the cytosol. Xylose isomerase (EC 5.3.1.5), encoded by WP_009033396.1.
- ATP + D-Xylulose → ADP + H+ + D-Xylulose 5-phosphate in the cytosol. Xylulokinase (EC 2.7.1.17), encoded by WP_009035041.1 or WP_009035518.1 or WP_009036094.1.
- ATP + L-Xylulose → ADP + H+ + L-Xylulose 5-phosphate in the cytosol. L-xylulokinase (EC 2.7.1.53), encoded by WP_009035041.1.
- L-Xylulose 5-phosphate → L-Ribulose 5-phosphate in the cytosol. L-xylulose 5-phosphate 3-epimerase (EC 5.1.3.22), encoded by WP_016255501.1.